MapMan bin: Cell cycle organisation > cytokinesis > phragmoplast disassembly > NACK-PQR signalling pathway
Species: Pisum sativum
Database: MapMan bin assignment (PLAZA 5.0)
Identifier: 13.4.4.1
Parent bin: Cell cycle organisation > cytokinesis > phragmoplast disassembly
Child terms with annotated genes: Cell cycle organisation > cytokinesis > phragmoplast disassembly > NACK-PQR signalling pathway > microtubule-destabilizing kinesin (NACK) (1); Cell cycle organisation > cytokinesis > phragmoplast disassembly > NACK-PQR signalling pathway > MAPKK-kinase (NPK/ANP) (2); Cell cycle organisation > cytokinesis > phragmoplast disassembly > NACK-PQR signalling pathway > MAPK-kinase (NQK/ANQ) (3); Cell cycle organisation > cytokinesis > phragmoplast disassembly > NACK-PQR signalling pathway > MAP-kinase (NRK/MPK) (5)

Cell cycle organisation > cytokinesis > phragmoplast disassembly > NACK-PQR signalling pathway > microtubule-destabilizing kinesin (NACK) (1):
Psat4g019760

Cell cycle organisation > cytokinesis > phragmoplast disassembly > NACK-PQR signalling pathway > MAPKK-kinase (NPK/ANP) (2):
- Psat0s212g0080
- Psat6g209240

Cell cycle organisation > cytokinesis > phragmoplast disassembly > NACK-PQR signalling pathway > MAPK-kinase (NQK/ANQ) (3):
- Psat1g050720
- Psat4g016480
- Psat1g131480

Cell cycle organisation > cytokinesis > phragmoplast disassembly > NACK-PQR signalling pathway > MAP-kinase (NRK/MPK) (5):
- Psat4g156640
- Psat7g221760
- Psat7g119280
- Psat7g030680
- Psat3g106880
